Organism: Aliidiomarina sanyensis. Proteins placed by automatic annotation (unreviewed entries).

Sub-pathway: (R)-lactate from methylglyoxal
Step 1 of 2: lactoylglutathione lyase (EC 4.4.1.5). Genes: gloA (CWE11_07955, A0A432WG77)
  (R)-S-lactoylglutathione = methylglyoxal + glutathione [RHEA:19069]
Step 2 of 2: hydroxyacylglutathione hydrolase (EC 3.1.2.6). Genes: gloB (CWE11_04325, A0A432WND6)
  an S-(2-hydroxyacyl)glutathione + H2O = a 2-hydroxy carboxylate + glutathione + H(+) [RHEA:21864]

Pathway: methylglyoxal degradation (secondary metabolite metabolism) in Aliidiomarina sanyensis.
